TRNA-queuosine biosynthesis in Sutterella wadsworthensis HGA0223

Class: tRNA modification. Proteins placed by automatic annotation (unreviewed entries).

Member: tRNA-guanosine(34) preQ1 transglycosylase (EC 2.4.2.29). Genes: tgt (HMPREF1476_00153, S3BR81)
  7-aminomethyl-7-carbaguanine + guanosine(34) in tRNA = 7-aminomethyl-7-carbaguanosine(34) in tRNA + guanine [RHEA:24104]
Member: S-adenosylmethionine:tRNA ribosyltransferase-isomerase (EC 2.4.99.17). Genes: queA (HMPREF1476_00152, S3CN01)
  7-aminomethyl-7-carbaguanosine(34) in tRNA + S-adenosyl-L-methionine = epoxyqueuosine(34) in tRNA + adenine + L-methionine + 2 H(+) [RHEA:32155]
Member: epoxyqueuosine reductase (EC 1.17.99.6). Genes: queH (HMPREF1476_00450, S3BIK1)
  epoxyqueuosine(34) in tRNA + AH2 = queuosine(34) in tRNA + A + H2O [RHEA:32159]
